L-lysine degradation via saccharopine pathway in Macaca mulatta

Class: Amino-acid degradation. Proteins placed by automatic annotation (unreviewed entries).

Sub-pathway: glutaryl-CoA from L-lysine
Step 1 of 6: saccharopine dehydrogenase (NADP(+), L-lysine-forming) (EC 1.5.1.8); saccharopine dehydrogenase (NAD(+), L-glutamate-forming) (EC 1.5.1.9). Genes: AASS (H9FNH6)
  L-saccharopine + NADP(+) + H2O = L-lysine + 2-oxoglutarate + NADPH + H(+) [RHEA:19373]
  L-saccharopine + NAD(+) + H2O = (S)-2-amino-6-oxohexanoate + L-glutamate + NADH + H(+) [RHEA:24520]
Step 1 of 6: saccharopine dehydrogenase (NAD(+), L-glutamate-forming) (EC 1.5.1.9); saccharopine dehydrogenase (NADP(+), L-lysine-forming) (EC 1.5.1.8). Genes: AASS (A0A1D5RIJ4)
  L-saccharopine + NAD(+) + H2O = (S)-2-amino-6-oxohexanoate + L-glutamate + NADH + H(+) [RHEA:24520]
  L-saccharopine + NADP(+) + H2O = L-lysine + 2-oxoglutarate + NADPH + H(+) [RHEA:19373]
Step 6 of 6: dihydrolipoyllysine-residue succinyltransferase (EC 2.3.1.61). Genes: DLST (F6YI09)
  N(6)-[(R)-dihydrolipoyl]-L-lysyl-[protein] + succinyl-CoA = N(6)-[(R)-S(8)-succinyldihydrolipoyl]-L-lysyl-[protein] + CoA [RHEA:15213]

Not placed at a step:
Other members. Genes: DLST (H9Z5Y6), AASS (A0A1D5QKB7)
